MapMan bin: Multi-process regulation > RAM (Regulation of Ace2 and Morphogenesis) signalling > NDR-activator component (MOB1/2)
Species: Physcomitrium patens
Database: MapMan bin assignment (MapMan store resource 542)
Identifier: 27.12.2
Parent bin: Multi-process regulation > RAM (Regulation of Ace2 and Morphogenesis) signalling

Genes assigned to this bin (2):
- pp3c9_3700v3.1
- pp3c15_10850v3.1
